Inorganic Ion Transport and Metabolism in Candidatus Amoebophilus asiaticus 5a2
Subsystem of KBase model GCF_000020565.1, a genome-scale metabolic model of Candidatus Amoebophilus asiaticus 5a2. It holds 3 reactions.
The model file names no subsystems; reactions are grouped by the subsystem or pathway that their identifiers have in BiGG, VMH, KEGG or MetaCyc, so a group may be only a fragment of its pathway.

1. ATP phosphohydrolase (ferric-ion-transporting) (rxn05195_c0), EC 3.6.3.30, 7.2.2.e
   H2O [cytosol] + ATP [cytosol] + fe3 [extracellular space] -> ADP [cytosol] + Phosphate [cytosol] + H+ [cytosol] + fe3 [cytosol]

2. Hydrogen sulfide oxidation (rxn08688_c0)
   Sulfate + H+ -> 2 O2 + H2S  (cytosol)

3. phosphate-transporting ATPase (rxn05145_c0), EC 3.6.3.27, 3.A.1.7.-, 7.3.2.1
   H2O [cytosol] + ATP [cytosol] + Phosphate [extracellular space] -> ADP [cytosol] + 2 Phosphate [cytosol] + H+ [cytosol]